Proteasomal Pup-dependent pathway in Nesterenkonia sedimenti

Class: Protein degradation. Proteins placed by automatic annotation (unreviewed entries).

Other members. Genes: pafA (HGQ17_01395, A0A7X8YCK7), pup (HGQ17_01400, A0A7X8YCQ6)
